A KEGG organism pathway
Organism: Ruania suaedae (Prokaryotes > Bacteria > Actinomycetota > Ruania)
Projected from a reference pathway through KEGG orthologs, so not all of it need apply to this organism.

[Reactions]
* GTP => 2,5-Diamino-6-(5-phospho-D-ribosylamino)pyrimidin-4(3H)-one. GTP + 4 H2O <=> Formate + 2,5-Diamino-6-(5-phospho-D-ribosylamino)pyrimidin-4(3H)-one + 2 Orthophosphate (R00425, EC 3.5.4.25). Catalysed by 3,4-dihydroxy 2-butanone 4-phosphate synthase / GTP cyclohydrolase II: ribB (LQF12_03500).
* 2,5-Diamino-6-(5-phospho-D-ribosylamino)pyrimidin-4(3H)-one => 5-Amino-6-(5'-phosphoribosylamino)uracil. 2,5-Diamino-6-(5-phospho-D-ribosylamino)pyrimidin-4(3H)-one + H2O <=> 5-Amino-6-(5'-phosphoribosylamino)uracil + Ammonia (R03459, EC 3.5.4.26). Catalysed by diaminohydroxyphosphoribosylaminopyrimidine deaminase / 5-amino-6-(5-phosphoribosylamino)uracil reductase: ribD (LQF12_03490).
* 5-Amino-6-(5'-phosphoribosylamino)uracil => 5-Amino-6-(5'-phospho-D-ribitylamino)uracil. 5-Amino-6-(5'-phospho-D-ribitylamino)uracil + NADP+ <=> 5-Amino-6-(5'-phosphoribosylamino)uracil + NADPH + H+ (R03458, EC 1.1.1.193). Catalysed by diaminohydroxyphosphoribosylaminopyrimidine deaminase / 5-amino-6-(5-phosphoribosylamino)uracil reductase: ribD.
* D-Ribulose 5-phosphate => L-3,4-Dihydroxybutan-2-one 4-phosphate. D-Ribulose 5-phosphate <=> L-3,4-Dihydroxybutan-2-one 4-phosphate + Formate (R07281, EC 4.1.99.12). Catalysed by 3,4-dihydroxy 2-butanone 4-phosphate synthase / GTP cyclohydrolase II: ribB.
* 6,7-Dimethyl-8-(D-ribityl)lumazine => Riboflavin. 2 6,7-Dimethyl-8-(D-ribityl)lumazine <=> Riboflavin + 5-Amino-6-(1-D-ribitylamino)uracil (R00066, EC 2.5.1.9). Catalysed by riboflavin synthase: LQF12_03495.
* Riboflavin => FMN. ATP + Riboflavin <=> ADP + FMN (R00549, EC 2.7.1.26). Catalysed by riboflavin kinase / FMN adenylyltransferase: LQF12_06245.
* FMN => FAD. ATP + FMN <=> Diphosphate + FAD (R00161, EC 2.7.7.2). Catalysed by riboflavin kinase / FMN adenylyltransferase: LQF12_06245.
* FMN => Reduced FMN. Reduced FMN + NADP+ <=> FMN + NADPH + H+ (R05706, EC 1.5.1.38). Catalysed by FMN reductase: LQF12_09550.

Name of this pathway: Riboflavin metabolism - Ruania suaedae
KEGG pathway rsua00740
Class: Metabolism > Metabolism of cofactors and vitamins
